Aspergillus falconensis CBS 271.91 v1.0 (Aspfalc1)
==================================================

Carbohydrate-active enzymes of this genome, by CAZy family (JGI protein ids).
Taxonomy ID: 1810910
Lineage: cellular organisms; Eukaryota; Opisthokonta; Fungi; Dikarya; Ascomycota; saccharomyceta; Pezizomycotina; leotiomyceta; Eurotiomycetes; Eurotiomycetidae; Eurotiales; Aspergillaceae; Aspergillus; Aspergillus subgen. Nidulantes
PMID: 39897699
Glycoside Hydrolases (GH) in 324 proteins; GlycosylTransferases (GT) in 110 proteins; Polysaccharide Lyases (PL) in 25 proteins; Carbohydrate Esterases (CE) in 25 proteins; Auxiliary Activitys (AA) in 59 proteins; Carbohydrate-Binding Modules (CBM) in 95 proteins

GH1
  151469
  197839
  192475
GH2
  178658
  187688
  193374
  149433
  196047
  48638
  166561
  194887
  195368
  53286
  195563
GH3
  193056
  194071
  195649
  198998
  181318
  165442
  11068
  180383
  2099
  196826
  193491
  161430
  197060
  199004
  191930
  193954
  179641
  193391
  198997
  180846
  162256
  183620
  148084
  179930
  195761
GH5
  186945
  159422
  176387
  197345
  183533
  196402
  20946
  185833
  192321
  186235
  183956
  196634
  162665
  13573
  140694
  198106
  192762
GH5+CBM1
  192646
GH6
  186226
GH7
  195046
  185797
GH7+CBM1
  171624
GH10
  181633
  192957
  196302
  179157
GH10+CBM1
  183315
GH11
  160430
  198317
GH12
  156539
GH13
  192694
  141939
  196387
  150244
  177538
  193513
  196391
  193290
GH13+CBM20
  181173
  195410
GH13+GH133
  177110
GH13+GT5
  158132
  178075
  158104
GH15+CBM20
  77257
  181172
  130200
GH16
  74703
  190976
  193300
  7123
  148975
  198991
  196687
  189686
  169938
  192326
  181884
  181828
  124709
GH17
  59429
  45430
  176891
  40215
  179348
GH18
  198407
  177738
  178697
  172147
  184799
  173971
  195716
  136303
  182756
  46825
  183271
GH18+CBM18
  142329
GH18+CBM50
  178605
GH20
  155867
  175311
GH25
  121936
  197137
GH26
  87232
  178923
GH27
  169012
  183344
GH27+CBMnc
  199040
GH28
  178890
  195948
  148866
  32110
  197423
  173749
  192989
  190131
  195268
  192827
  193812
GH28+GH78
  193885
GH31
  8555
  196968
  196131
  177157
  197874
  151747
  196105
  193914
  160657
GH32
  185880
  178401
  171188
  20075
  181967
GH32+CBM38+GH32
  194733
  188544
GH33
  187542
GH35
  193745
  171834
  192474
  166296
  179421
  195205
  179230
GH36
  196200
  169843
  197432
  197114
GH37
  30323
GH38
  106482
GH39
  180943
GH43
  189195
  173356
  185451
  159358
  195175
  158055
  195462
  181546
  195168
  181143
  175530
GH43+CBM35
  159181
  198640
GH43+CBM91
  180381
  160
  196168
  192473
  193680
  198566
GH43+CBMnc
  194011
  195391
GH45
  15146
GH47
  110431
  37012
  158697
  151209
  170456
  40373
GH51
  156100
  185967
GH53
  194468
  195203
GH54+CBM42
  189324
GH55
  184913
  161315
  178698
  173996
GH62
  179158
  197095
GH63
  2890
GH65
  194993
GH67
  198342
GH71
  184792
  194757
  196958
  183505
GH71+CBM24
  109076
GH71+CBM24+CBM24+CBM24
  181697
  182451
  182473
GH72
  159963
  150747
GH72+CBM43
  178540
  160671
  154595
GH74
  195424
GH75
  176875
  192153
GH76
  159353
  196894
  194077
  159578
  170423
  192350
GH78
  183260
  183108
  183263
  181364
  189941
  195643
  183262
  183109
  189883
  174699
  165623
  176612
GH79+CBMnc+GH78
  196523
GH81
  175886
GH88
  171537
  180459
  153042
GH92
  193932
  174377
  40878
  167530
  193264
GH93
  89848
  45101
GH95
  193124
  181812
  189946
GH95+GH1
  184084
GH105
  182296
  103154
  195116
  172268
GH114
  5256
  150408
  192319
GH115
  180888
  181856
GH125
  187249
GH127
  194212
  180946
GH128
  169428
GH131
  194763
GH132
  148784
  166258
GH134
  180710
  61987
GH135
  106280
  179822
  171720
  183081
GH139
  196225
GH142
  190302
GH154
  154373
  190308
  182955
GH172
  43059
GHnc
  199006
  97153
  135819
  171870
  166474
  192958
GHnc+CBM50
  163117
GT1
  154377
  190077
  192598
  195577
  188431
  177372
  153107
  195866
  195889
  182862
  196013
  155459
  53602
GT2
  155701
  151167
  153200
  171569
  150919
  195263
  192092
  185038
  150216
  14029
  195891
  184360
  155361
  58874
GT3
  84310
GT4
  163370
  171727
  36397
  54952
  106098
  158533
GT8
  31772
  195599
  114830
GT15
  187128
  115336
  101599
GT20
  9059
  189633
  47835
  184250
GT21
  186953
GT22
  190151
  12767
  196191
  172055
GT24
  153050
GT31
  154234
  167086
  166065
GT32
  198209
  81588
  184583
  167373
  92695
  192659
  161140
GT33
  61520
GT34
  168943
  194714
GT35
  179016
GT39
  123213
  162155
  174107
GT41
  42340
GT48
  154592
GT50
  166361
GT57
  159205
  141574
GT58
  103913
GT59
  188938
GT62
  184569
  166459
  185375
GT66
  188441
GT69
  21149
  170705
  192854
  168692
  180874
GT71
  151968
  167180
  81128
GT76
  30704
GT90
  192855
  194720
GT90+GT8
  192169
GTnc
  195266
  151973
  161209
  151962
  171596
  195695
  180210
  179824
  180822
  191166
  187319
  142253
  165959
  193464
  195196
  159638
PL1
  198004
  189820
  194524
  116242
  13407
  197207
  197507
  152641
PL3
  155307
  193080
  193989
  183725
  195000
  179078
  133503
PL4
  190957
  101979
  189924
  198968
PL9
  195166
PL11
  171790
  185964
PL20
  192913
PL26
  169877
PL27
  196768
CE1
  197630
CE4
  193778
  197193
  194232
  180385
  47264
CE5
  150704
  123807
  194217
  20806
CE8
  172472
  141590
CE9
  162244
CE12
  184534
  53895
CE16
  184544
  90124
  193960
CEnc
  166513
  176483
  188916
  64804
  194541
AA1
  193507
  167545
  181897
  196147
  187870
  195485
  184735
  172855
AA2
  156258
  167277
AA3
  196197
  173507
  193771
  188047
  178411
  186915
  182726
  187442
  195212
  109571
  183278
  197016
  182686
  182760
  189194
  78906
  194070
  195637
  198561
  181820
  194092
  197075
  177829
  192571
  195038
  162246
  176459
  172030
AA6
  192751
  170113
AA8
  179916
AA8+AA3
  75886
AA9
  196790
  194586
  170875
  196632
  163018
  20356
  164282
  163504
AA9+CBM1
  90069
  195554
AA11
  165752
  159888
AA13
  198311
AA13+CBM20
  189944
AA16
  110326
  431511
CBM1+GH5
  183456
CBM1+GH6
  190928
CBM14
  170211
  170405
CBM18
  171125
CBM18+CBM18
  181532
CBM18+CBM18+CBM18+GH18
  193561
  181151
CBM18+CBM18+GH18
  193691
  178701
  192566
  196517
CBM18+CE4+CBM18
  48652
CBM18+GH16
  153352
CBM18+GH18
  182051
  191715
  195282
  189188
CBM21
  49118
CBM35
  181202
CBM48
  179402
  81134
  174140
CBM48+GH13
  152982
CBM50
  177510
  189435
  183685
CBM50+CBM18+GH18
  183253
  181420
  195777
  195207
CBM50+CBM50
  183049
  194786
  192275
  181273
  183077
  182430
CBM50+CBM50+CBM18+GH18
  193408
  193454
CBM50+CBM50+CBM50
  189665
  13482
CBM50+CBM50+CBM50+CBM50
  192767
  194008
  171469
  178702
CBM50+CBM50+CBM50+CBM50+CBM50+CBM50
  192955
  182050
CBM50+GH55
  180591
  193971
  195283
CBM63
  150987
CBM87+CE18
  150406
CBMnc+GH78
  181997